Pathway: Virion - Hepatitis viruses - Bombyx mandarina (wild silkworm)
KEGG pathway bman03272
Organism: Bombyx mandarina (wild silkworm) (Eukaryotes > Animals > Insects > Lepidoptera)
Derived from the reference map by orthology, which does not show that the pathway is active here.
Class: Genetic Information Processing > Information processing in viruses

Genes:
114241794: venom dipeptidyl peptidase 4-like isoform X1 [K01278; EC 3.4.14.5]
114250223: venom dipeptidyl peptidase 4-like [K01278; EC 3.4.14.5]
Egfr (114245679): epidermal growth factor receptor isoform X1 [K04361; EC 2.7.10.1]
Tsp2A (114249192): tetraspanin-2A [K06460]
114240142: 23 kDa integral membrane protein-like [K06497]
114241857: leukocyte surface antigen CD53-like [K06497]
114241946: CD63 antigen-like isoform X1 [K06497]
114241994: CD63 antigen-like [K06497]
114242018: CD63 antigen-like [K06497]
114246217: CD63 antigen-like isoform X1 [K06497]
114249017: 23 kDa integral membrane protein-like [K06497]
114252898: tetraspanin-11-like [K06508]
LOC114239284 (114239284): endochitinase A-like [K06528]
TSG101 (114239497): tumor susceptibility gene 101 protein [K12183]
shrb (114243391): charged multivesicular body protein 4b [K12194]
Vps4 (114246489): vacuolar protein sorting-associated protein 4A [K12196]
Chmp1 (114241467): charged multivesicular body protein 1b [K12197]
ALiX (114246693): programmed cell death 6-interacting protein [K12200]
114240024: lysosome membrane protein 2-like [K13885]
SCRB4 (114243473): protein peste-like [K13885]
114244157: scavenger receptor class B member 1-like [K13885]
Snmp1 (114244470): sensory neuron membrane protein 1 [K13885]
dsb (114246585): scavenger receptor class B member 1-like [K13885]
emp (114248993): scavenger receptor class B member 1 isoform X1 [K13885]
114249789: lysosome membrane protein 2-like isoform X1 [K13885]
SCRB12 (114251606): scavenger receptor class B member 1-like isoform X1 [K13885]
SCRB11 (114251609): scavenger receptor class B member 1-like isoform X1 [K13885]
114251612: lysosome membrane protein 2-like [K13885]
114251614: lysosome membrane protein 2-like [K13885]
114251822: scavenger receptor class B member 1-like [K13885]
LOC114243446 (114243446): charged multivesicular body protein 7 [K15053]
Ist1 (114245307): vacuolar protein sorting-associated protein IST1 [K19476]
